# Naphthalene degradation - Pseudolactococcus piscium
KEGG pathway lpk00626
Organism: Pseudolactococcus piscium (Prokaryotes > Bacteria > Bacilli > Pseudolactococcus)
Genes are placed on KEGG's reference pathway by orthology. The organism may not use every step.
Class: Metabolism > Xenobiotics biodegradation and metabolism

[Reactions]
  1-Hydroxymethylnaphthalene => 1-Naphthaldehyde. 1-Hydroxymethylnaphthalene + NAD+ <=> 1-Naphthaldehyde + NADH + H+ (R06917, EC 1.1.1.1). Catalysed by alcohol dehydrogenase: LACPI_0956; acetaldehyde dehydrogenase / alcohol dehydrogenase: adhE (LACPI_2207).
  (2-Naphthyl)methanol => 2-Naphthaldehyde. (2-Naphthyl)methanol + NAD+ <=> 2-Naphthaldehyde + NADH + H+ (R06927, EC 1.1.1.1). Catalysed by alcohol dehydrogenase: LACPI_0956; acetaldehyde dehydrogenase / alcohol dehydrogenase: adhE.
